One subsystem of 2740516.4 (emmamglass/ProbioticsAndWomensHealth), a genome-scale metabolic model of Pseudomonas ceruminis: 18 reactions and 19 genes.
The model file names no subsystems; reactions are grouped by the subsystem or pathway that their identifiers have in BiGG, VMH, KEGG or MetaCyc, so a group may be only a fragment of its pathway.
Identifiers like rub:GBA63_11955 are KEGG genes, often of other species, which seem to stand in for this genome's matching genes.

reaction | equation | compartment | EC | gene rule | PMID
(S)-2-acetolactate pyruvate-lyase (carboxylating) | 2 Pyruvate + H+ => CO2 + (2S)-2-hydroxy-2-methyl-3-oxobutanoate | cytosol | 2.2.1.6, 4.1.3.18 | rub:GBA63_11955 or ppuh:B479_22735 or ppw:PputW619_1035 or ppu:PP_4679 or ppw:PputW619_1174 | -
(R)-2,3-Dihydroxy-3-methylbutanoate:NADP+ oxidoreductase (isomerizing) | NADPH + H+ + (2S)-2-hydroxy-2-methyl-3-oxobutanoate <=> NADP + (2R)-2,3-dihydroxy-3-methylbutanoate | cytosol | 1.1.1.86 | psv:PVLB_03705 | -
(R)-2,3-Dihydroxy-3-methylbutanoate hydro-lyase | (2R)-2,3-dihydroxy-3-methylbutanoate => 3-Methyl-2-oxobutanoate + H2O | cytosol | 4.2.1.9 | ppw:PputW619_0336 | -
2-Isopropylmalate Synthase | H2O + Acetyl-CoA + 3-Methyl-2-oxobutanoate => CoA + H+ + 2-Isopropylmalate | cytosol | 2.3.3.13, 4.1.3.12 | tuz:TUZN_1294 or ppw:PputW619_4199 or rgn:RGna_03835 | -
Isopropylmalate Isomerase | 2-Isopropylmalate <=> 2-Isopropylmaleate + H2O | cytosol | 4.2.1.33 | ppt:PPS_1574 or pput:L483_16765 or pput:L483_16770 or ppuh:B479_07615 | -
Isopropylmalate Isomerase | 3-Isopropylmalate <=> H2O + 2-Isopropylmaleate | cytosol | 4.2.1.33 | ppt:PPS_1574 or pput:L483_16765 or pput:L483_16770 or ppuh:B479_07615 | -
Valine--Pyruvate Aminotransferase | Pyruvate + L-Valine <=> L-Alanine + 3-Methyl-2-oxobutanoate | cytosol | 2.6.1.66 | ppw:PputW619_1481 or lhk:LHK_02491 or nei:BG910_00260 | -
(S)-2-Acetolactate methylmutase | (2S)-2-hydroxy-2-methyl-3-oxobutanoate <=> 2-Oxo-3-hydroxyisovalerate | cytosol | 1.1.1.86, 5.4.99.3 | psv:PVLB_03705 | -
(R)-2,3-Dihydroxy-3-methylbutanoate:NADP+ oxidoreductase | NADP + 2,3-Dihydroxy-isovalerate <=> NADPH + H+ + 2-Oxo-3-hydroxyisovalerate | cytosol | 1.1.1.86 | psv:PVLB_03705 | -
Dihydroxy-Acid Dehydratase | 2,3-Dihydroxy-3-methylvalerate => 3MOP + H2O | cytosol | 4.2.1.9 | ppw:PputW619_0336 | -
L-Isoleucine:NAD+ oxidoreductase(deaminating) | L-Isoleucine + H2O + NAD <=> 3MOP + NADH + NH3 + H+ | cytosol | 1.4.1.9 | ppuh:B479_22345 | -
(R)-2-Methylmalate Hydro-Lyase | D-Citramalate <=> H2O + Citraconate | cytosol | 4.2.1.35 | ppt:PPS_1574 or pput:L483_16765 or pput:L483_16770 or ppuh:B479_07615 | -
2-methylmaleate hydratase | Citraconate + H2O <=> D-erythro-3-Methylmalate | cytosol | - | ppt:PPS_1574 or pput:L483_16765 or pput:L483_16770 or ppuh:B479_07615 | -
(2R,3S)-3-methylmalate:NAD+ oxidoreductase | NAD + D-erythro-3-Methylmalate => NADH + CO2 + 2-Oxobutyrate | cytosol | 1.1.1.85 | ppw:PputW619_1551 | -
Acetolactate Synthase | Pyruvate + H+ + 2-Oxobutyrate <=> CO2 + 2-Aceto-2-hydroxybutanoate | cytosol | 2.2.1.6 | rub:GBA63_11955 or ppuh:B479_22735 or ppw:PputW619_1035 or ppu:PP_4679 or ppw:PputW619_1174 | -
(S)-2-Aceto-2-hydroxybutanoate:NADP+ oxidoreductase (isomerizing) | 2-Aceto-2-hydroxybutanoate <=> (R)-3-Hydroxy-3-methyl-2-oxopentanoate | cytosol | 1.1.1.86, 5.4.99.3 | psv:PVLB_03705 | -
(R)-2,3-Dihydroxy-3-methylpentanoate:NADP+ oxidoreductase | NADP + 2,3-Dihydroxy-3-methylvalerate <=> NADPH + H+ + (R)-3-Hydroxy-3-methyl-2-oxopentanoate | cytosol | 1.1.1.86 | psv:PVLB_03705 | -
(2R,3S)-3-isopropylmalate:NAD+ oxidoreductase | NAD + 3-Isopropylmalate <=> 2-isopropyl-3-oxosuccinate + NADH + H+ | cytosol | 1.1.1.85 | ppw:PputW619_1551 | -

Subsystem: Valine, leucine and isoleucine biosynthesis